Peptidoglycan recycling in Tepidimonas sediminis

Class: Cell wall biogenesis. Proteins placed by automatic annotation (unreviewed entries).

Member: anhydro-N-acetylmuramic acid kinase (EC 2.7.1.170). Genes: anmK (Tsedi_01949, A0A554WLQ1)
  1,6-anhydro-N-acetyl-beta-muramate + ATP + H2O = N-acetyl-D-muramate 6-phosphate + ADP + H(+) [RHEA:24952]
Member: UDP-N-acetylmuramate L-alanyl-gamma-D-glutamyl-meso-2,6-diaminoheptanedioate ligase (EC 6.3.2.45). Genes: mpl (Tsedi_01927, A0A554WLM1)
  UDP-N-acetyl-alpha-D-muramate + L-alanyl-gamma-D-glutamyl-meso-2,6-diaminopimelate + ATP = UDP-N-acetyl-alpha-D-muramoyl-L-alanyl-gamma-D-glutamyl-meso-2,6-diaminopimelate + ADP + phosphate + H(+) [RHEA:29563]
Other members. Genes: nagZ (Tsedi_01314, A0A554WQ70)
